Organism: Thermaerobacillus caldiproteolyticus. Proteins placed by automatic annotation (unreviewed entries).

Sub-pathway: glutaryl-CoA from L-lysine
Step 6 of 6: dihydrolipoyllysine-residue succinyltransferase (EC 2.3.1.61). Genes: HNR31_002983 (A0A7W0BZM2)
  N(6)-[(R)-dihydrolipoyl]-L-lysyl-[protein] + succinyl-CoA = N(6)-[(R)-S(8)-succinyldihydrolipoyl]-L-lysyl-[protein] + CoA [RHEA:15213]

Pathway: L-lysine degradation via saccharopine pathway (amino-acid degradation) in Thermaerobacillus caldiproteolyticus.
